GMP biosynthesis in Sulfoacidibacillus thermotolerans

Class: Purine metabolism. Proteins placed by automatic annotation (unreviewed entries).

Sub-pathway: GMP from XMP (L-Gln route)
Step 1 of 1: GMP synthase (glutamine-hydrolyzing) (EC 6.3.5.2). Genes: guaA (BM613_07720, A0A2U3D8T6)
  XMP + L-glutamine + ATP + H2O = GMP + L-glutamate + AMP + diphosphate + 2 H(+) [RHEA:11680]
